Pathway: Base excision repair - Cryptococcus tetragattii
KEGG pathway cteg03410
Organism: Cryptococcus tetragattii (Eukaryotes > Fungi > Basidiomycetes > Tremellomycetes)
Derived from the reference map by orthology, which does not show that the pathway is active here.
Class: Genetic Information Processing > Replication and repair

[Genes]
  I308_100246 (91987104): DNA-3-methyladenine glycosylase II [K01247; EC 3.2.2.21]
  I308_105142 (91991998): DNA polymerase epsilon subunit 1 [K02324; EC 2.7.7.7]
  I308_103629 (91990485): DNA polymerase epsilon subunit 2 [K02325; EC 2.7.7.7]
  I308_106145 (91993000): DNA polymerase epsilon subunit 3 [K02326; EC 2.7.7.7]
  I308_105057 (91991913): DNA polymerase delta subunit 1 [K02327; EC 2.7.7.7]
  I308_106793 (91993646): DNA polymerase delta subunit 2 [K02328]
  I308_106752 (91993605): DNA polymerase gamma 1 [K02332; EC 2.7.7.7]
  I308_102369 (91989226): DNA polymerase delta subunit 3 [K03504]
  I308_105982 (91992837): DNA polymerase delta subunit 4 [K03505]
  I308_104124 (91990980): DNA polymerase epsilon subunit 4 [K03506; EC 2.7.7.7]
  I308_104684 (91991540): DNA polymerase lambda [K03512; EC 2.7.7.7, 4.2.99.-]
  I308_102902 (91989758): A/G-specific adenine glycosylase [K03575; EC 3.2.2.31]
  I308_101021 (91987879): uracil-DNA glycosylase [K03648; EC 3.2.2.27]
  I308_102590 (91989447): N-glycosylase/DNA lyase [K03660; EC 3.2.2.-, 4.2.99.18]
  I308_100305 (91987163): (RefSeq) flap endonuclease 1 [K04799; EC 3.1.-.-]
  I308_106178 (91993033): proliferating cell nuclear antigen [K04802]
  I308_100917 (91987775): bifunctional polynucleotide phosphatase/kinase [K08073; EC 3.1.3.32, 2.7.1.78]
  I308_105732 (91992587): formamidopyrimidine-DNA glycosylase [K10563; EC 3.2.2.23, 4.2.99.18]
  I308_104809 (91991665): DNA ligase 1 [K10747; EC 6.5.1.1, 6.5.1.6, 6.5.1.7]
  I308_105131 (91991987): replication factor C subunit 1 [K10754]
  I308_104242 (91991098): replication factor C subunit 2/4 [K10755]
  I308_105753 (91992608): replication factor C subunit 2/4 [K10755]
  I308_101506 (91988364): replication factor C subunit 3/5 [K10756]
  I308_106450 (91993305): replication factor C subunit 3/5 [K10756]
  I308_105257 (91992113): AP endonuclease 1 [K10771; EC 3.1.11.2]
  I308_105808 (91992663): AP endonuclease 1 [K10771; EC 3.1.11.2]
  I308_104127 (91990983): endonuclease III [K10773; EC 3.2.2.-, 4.2.99.18]
  I308_100510 (91987368): tyrosyl-DNA phosphodiesterase 1 [K10862; EC 3.1.4.-]
  I308_102164 (91989022): aprataxin [K10863; EC 3.6.1.70, 3.6.1.71, 3.6.1.72]
  I308_103923 (91990779): thymine-DNA glycosylase [K20813; EC 3.2.2.29]
